Organism: Tripterygium wilfordii
Source: MapMan bin assignment (PLAZA 5.0)

Genes assigned to this bin (2):
- TWI14G0473
- TWI39G0642

MapMan bin: Photosynthesis > photophosphorylation > photosystem II > assembly > thylakoid biogenesis factor (CPSFL1)
Identifier: 1.1.1.3.25
Parent bin: Photosynthesis > photophosphorylation > photosystem II > assembly
